One subsystem of Gemmobacter-aquarius (paromita98/RECONSTRUCTION-OF-GENOME-SCALE-METABOLIC-MODEL), a genome-scale metabolic model of Paragemmobacter aquarius: 15 reactions and 4 genes.

1. ATP:2'-deoxy-5-hydroxymethylcytidine-5'-diphosphate phosphotransferase, EC 2.7.4.6
   ATP + 2'-Deoxy-5-hydroxymethylcytidine-5'-diphosphate <-> ADP + 2'-Deoxy-5-hydroxymethylcytidine-5'-triphosphate  (cytosol)
   Genes: NZ_CP028918_1_1861763_1861344
   KEGG R00139; MetaNetX MNXR106405

2. ATP:UDP phosphotransferase, EC 2.7.4.6
   ATP + UDP <-> ADP + UTP  (cytosol)
   Genes: NZ_CP028918_1_1861763_1861344
   KEGG R00156; MetaNetX MNXR101935

3. ATP:GDP phosphotransferase, EC 2.7.4.6
   ATP + GDP <-> ADP + GTP  (cytosol)
   Genes: NZ_CP028918_1_1861763_1861344
   KEGG R00330; MetaNetX MNXR96119

4. ATP:nucleoside-diphosphate phosphotransferase, EC 2.7.4.6
   ATP + NDP <-> ADP + NTP  (cytosol)
   Genes: NZ_CP028918_1_1861763_1861344
   KEGG R00331; MetaNetX MNXR106478

5. ATP:CDP phosphotransferase, EC 2.7.4.6
   ATP + CDP <-> ADP + CTP  (cytosol)
   Genes: NZ_CP028918_1_1861763_1861344
   KEGG R00570; MetaNetX MNXR101936

6. ATP:IDP phosphotransferase, EC 2.7.4.6
   ATP + IDP <-> ADP + ITP  (cytosol)
   Genes: NZ_CP028918_1_1861763_1861344
   KEGG R00722; MetaNetX MNXR101941

7. ATP:dAMP phosphotransferase, EC 2.7.4.3
   H+ + ATP + dAMP <-> ADP + dADP  (cytosol)
   Genes: NZ_CP028918_1_3218679_3218041 or NZ_CP028918_1_424980_425615
   KEGG R01547; MetaNetX MNXR96117

8. ATP:dADP phosphotransferase, EC 2.7.4.6
   ATP + dADP <-> ADP + dATP  (cytosol)
   Genes: NZ_CP028918_1_1861763_1861344
   KEGG R01137; MetaNetX MNXR101940

9. ATP:(d)GMP phosphotransferase, EC 2.7.4.8
   H+ + ATP + dGMP <-> ADP + dGDP  (cytosol)
   Genes: NZ_CP028918_1_1894232_1893621
   KEGG R02090; MetaNetX MNXR97320

10. ATP:dGDP phosphotransferase, EC 2.7.4.6
   ATP + dGDP <-> ADP + dGTP  (cytosol)
   Genes: NZ_CP028918_1_1861763_1861344
   KEGG R01857; MetaNetX MNXR96118

11. ATP:dTMP phosphotransferase, EC 2.7.4.12, 2.7.4.13, 2.7.4.9
   H+ + ATP + dTMP <-> ADP + dTDP  (cytosol)
   KEGG R02094; MetaNetX MNXR97804

12. ATP:dTDP phosphotransferase, EC 2.7.4.6
   ATP + dTDP <-> ADP + TTP  (cytosol)
   Genes: NZ_CP028918_1_1861763_1861344
   KEGG R02093; MetaNetX MNXR101937

13. ATP:dCDP phosphotransferase, EC 2.7.4.6
   ATP + dCDP <-> ADP + dCTP  (cytosol)
   Genes: NZ_CP028918_1_1861763_1861344
   KEGG R02326; MetaNetX MNXR101939

14. ATP:dUDP phosphotransferase, EC 2.7.4.6
   ATP + dUDP <-> ADP + dUTP  (cytosol)
   Genes: NZ_CP028918_1_1861763_1861344
   KEGG R02331; MetaNetX MNXR101938

15. ATP:dIDP phosphotransferase, EC 2.7.4.6
   ATP + dIDP <-> ADP + dITP  (cytosol)
   Genes: NZ_CP028918_1_1861763_1861344
   KEGG R03530; MetaNetX MNXR101934

Genes: NZ_CP028918_1_1861763_1861344, NZ_CP028918_1_3218679_3218041, NZ_CP028918_1_424980_425615, NZ_CP028918_1_1894232_1893621

Subsystem: purine deoxyribonucleosides salvage